EMBL GEMs Streptomyces thermoautotrophicus UBT1, a genome-scale metabolic model of Streptomyces thermoautotrophicus UBT1: subsystems with one or two reactions
The model file names no subsystems; reactions are grouped by the subsystem or pathway that their identifiers have in BiGG, VMH, KEGG or MetaCyc, so a group may be only a fragment of its pathway.

Benzoate degradation
- CoA + 3-Oxoadipyl-CoA => Acetyl-CoA + Succinyl-CoA in the cytosol. 3-oxoadipyl-CoA thiolase (EC 2.3.1.174), encoded by WP_066884293.1.

Urea cycle and metabolism of amino groups
- 4-Aminobutanal + H2O + NADP+ => 4-Aminobutanoate + 2 H+ + NADPH in the cytosol. 4-Aminobutyraldehyde:NAD+ oxidoreductase (EC 1.2.1.3), encoded by WP_066887910.1.

Aminosugars metabolism
- N-Acetyl-D-glucosamine 6-phosphate <=> N-Acetyl-D-glucosamine 1-phosphate in the cytosol. Phosphoacetylglucosamine mutase (EC 5.4.2.3), encoded by WP_067070426.1.

Pyruvate Met
- Acetyl phosphate + H2O => Acetate + H+ + Phosphate in the cytosol. Acylphosphatase (2) (EC 3.6.1.7), encoded by WP_066890992.1.

Nucleotides
- DAMP + DATP <=> 2 DADP in the cytosol. Adenylate kinase (d form), encoded by WP_066889861.1.
- ATP + H+ + Sulfate => Adenosine 5'-phosphosulfate + Diphosphate in the cytosol. Sulfate adenylyltransferase (EC 2.7.7.4), encoded by WP_066886201.1 and WP_067069371.1.

Purine synthesis
- Adenosine + GTP => AMP + GDP + H+ in the cytosol. Adenosine kinase, encoded by WP_066888331.1.
- Adenosine + DGTP => AMP + DGDP + H+ in the cytosol. Adenosine kinase, encoded by WP_066888331.1.

Transport of unknown mechanism
- Acetamide [extracellular space] <=> Acetamide [cytosol]. Acetamide transport, extracellular, no gene assigned.

Coenzymes and prosthetic groups
- 5-amino-1-(5-phospho-D-ribosyl)imidazole + H2O => 4-Amino-5-hydroxymethyl-2-methylpyrimidine + Glycolaldehyde + 0.5 O2 + Phosphate in the cytosol. 4 amino 5 hydroxymethyl 2 methylpyrimidine synthetase, encoded by WP_066883159.1.

IMP Biosynthesis
- 5-amino-1-(5-phospho-D-ribosyl)imidazole + CO2 <=> 5-amino-1-(5-phospho-D-ribosyl)imidazole-4-carboxylate + H+ in the cytosol. Phosphoribosylaminoimidazole carboxylase (EC 4.1.1.21), encoded by (WP_066892023.1 and WP_079046262.1) or (WP_067070038.1 and WP_079046262.1).

Amino Acid Metabolism
- L-Alanine + H2O + NAD+ => H+ + NADH + Ammonium + Pyruvate in the cytosol. L-alanine dehydrogenase (EC 1.4.1.1), encoded by WP_066890660.1.
- N2-Acetyl-L-ornithine + L-Glutamate <=> N-Acetyl-L-glutamate + Ornithine in the cytosol. Ornithine transacetylase (EC 2.3.1.35), encoded by WP_066886628.1 or WP_066889498.1.

Glycerolipid metabolism
- D-Glyceraldehyde + H+ + NADPH => Glycerol + NADP+ in the cytosol. Alcohol dehydrogenase  glycerol  NADP (EC 1.1.1.72), encoded by WP_067067980.1 or WP_067071867.1.
- D-Glyceraldehyde + H2O + NAD+ => (R)-Glycerate + 2 H+ + NADH in the cytosol. D-Glyceraldehyde dehydrogenase (EC 1.2.1.3), encoded by WP_066887910.1 or WP_066892644.1.

Other Amino Acid Metabolism
- H2O + Acetamide => Acetate + Ammonium in the cytosol. Amidase (EC 3.5.1.4), encoded by WP_066887474.1.
- Choline + NAD+ => Betaine aldehyde + H+ + NADH in the cytosol. Choline dehydrogenase (EC 1.1.1.1), encoded by WP_066887531.1 or WP_067071211.1.

Ubiquinone Biosynthesis
- 2-Demethylmenaquinone 8 + S-Adenosyl-L-methionine + H+ => S-Adenosyl-L-homocysteine + Menaquinol 8 in the cytosol. S-adenosylmethione:2-demthylmenaquinone methyltransferase (menaquinone 8), encoded by WP_066890045.1.

Starch metabolism
- 199 H2O + Amylose (n=300 repeat units, alpha-1,4-glc) => 100 D-Glucose + 100 Maltose in the extracellular space. Amylose hydrolysis by alpha-1,4-amylase, encoded by WP_066885168.1.

Glycine, serine and threonine metabolism
- Betaine aldehyde + H2O + NAD+ => Glycine betaine + 2 H+ + NADH in the cytosol. Betaine-aldehyde dehydrogenase (EC 1.2.1.8), encoded by WP_066889477.1.
- Glycine + H+ + Lipoylprotein => CO2 + S Aminomethyldihydrolipoylprotein in the cytosol. Glycine-cleavage complex (EC 1.4.4.2), encoded by WP_079101787.1.

Alternate Carbon and Nitrogen source, Amines and Polyamines Metabolism
- Betaine aldehyde + H2O + NADP+ => Glycine betaine + 2 H+ + NADPH in the cytosol. Betaine-aldehyde dehydrogenase (EC 1.2.1.8), encoded by WP_066889477.1.

Butanoate metabolism
- NAD+ + R R 2 3 Butanediol <=> H+ + NADH + R Acetoin in the cytosol. R R  butanediol dehydrogenase (EC 1.1.1.4), encoded by WP_066887510.1.
- CO2 + H2O <=> H+ + Bicarbonate in the cytosol. HCO3 equilibration reaction (EC 4.2.1.1), encoded by WP_066884820.1 or WP_066884823.1 or WP_066888482.1 or WP_067070667.1 (can also be spontaneous).

Methanogenesis
- H2O + 2 Ferredoxin (oxidized) 2[4Fe-4S] + Carbon monoxide => CO2 + 2 H+ + 2 Ferredoxin (reduced) 2[4Fe-4S] in the cytosol. CODH2r, encoded by WP_066884895.1 and WP_066884898.1 and WP_066891278.1.

Folate biosynthesis
- Dihydroneopterin => Glycolaldehyde + 2 Amino 4 hydroxy 6 hydroxymethyl 7 8 dihydropteridine in the cytosol. Dihydroneopterin aldolase, no gene assigned.

Phenylacetyl-CoA pathway
- CoA + 2 H2O + 1,2-Dihydroxy-1,2-dihydrophenylacetyl-CoA => (3S)-3-Hydroxyadipyl-CoA + Acetyl-CoA + H+ + H2 in the cytosol. 1,2-Dihydroxy-1,2-dihydrophenylacetyl-CoA Hydratase/Isomerase/Ketothiolase complex, encoded by WP_066884293.1 and WP_067068505.1 and WP_079045935.1.

Riboflavin metabolism
- GTP + 3 H2O => Formate + 2 H+ + Diphosphate + 2 5 Diamino 6 hydroxy 4 5 phosphoribosylamino pyrimidine in the cytosol. GTP cyclohydrolase II, encoded by WP_066886479.1.
- H+ + H2O + 2 5 Diamino 6 hydroxy 4 5 phosphoribosylamino pyrimidine => 5-Amino-6-(5'-phosphoribosylamino)uracil + Ammonium in the cytosol. Diaminohydroxyphosphoribosylaminopyrimidine deaminase, no gene assigned.

Fructose and mannose metabolism
- D-Fructose 1-phosphate <=> Dihydroxyacetone phosphate + D-Glyceraldehyde in the cytosol. D Fructose 1 phosphate D glyceraldehyde 3 phosphate lyase (EC 4.1.2.13), encoded by WP_066887968.1.
- GTP + H+ + D-Mannose 1-phosphate => GDP-D-mannose + Diphosphate in the cytosol. Mannose 1 phosphate guanylyltransferase (EC 2.7.7.13), encoded by WP_066887799.1 or WP_066889312.1.

Methane metabolism
- Formate + NAD+ => CO2 + NADH in the cytosol. Formate dehydrogenase (EC 1.2.1.2), encoded by WP_066889054.1 and WP_079045970.1.

Respiratory chain
- NADP+ + Reduced ferredoxin <=> H+ + NADPH + Oxidized ferredoxin in the cytosol. FRDO (EC 1.18.1.2), encoded by WP_066890019.1 and WP_067070480.1.

One carbon pool by folate
- 5,6,7,8-Tetrahydrofolate + S Aminomethyldihydrolipoylprotein => 5,10-Methylenetetrahydrofolate + Ammonium + Dihydrolipolprotein in the cytosol. Glycine cleavage complex (EC 2.1.2.10), encoded by WP_066892586.1.

Galactose metabolism
- H2O + Tryptophanyl-beta-D-glucuronide => D-Glucuronate + H+ + L-Tryptophan in the cytosol. Beta-glucuronidase (tryptophanyl), no gene assigned.
- L-Tryptophan + UDP-D-glucuronate <=> UDP + Tryptophanyl-beta-D-glucuronide in the cytosol. Glucuronosyltransferase (tryptophanyl), no gene assigned.

Putative Transporters
- 4-Aminobutanoate [cytosol] + L-Glutamate [extracellular space] <=> L-Glutamate [cytosol] + 4-Aminobutanoate [extracellular space]. 4-aminobutyrate/glutamate antiport, no gene assigned.

Glyoxylate and dicarboxylate metabolism
- Glycolate + O2 => Glyoxylate + Hydrogen peroxide in the cytosol. Glycolate oxidase (EC 1.1.3.15), encoded by WP_066887711.1 or WP_067069924.1 or (WP_066884026.1 and WP_067071307.1 and WP_067071309.1).
- Glyoxylate + H2O + NAD+ => 2 H+ + NADH + Oxalate in the cytosol. Glyoxylate oxidase, encoded by WP_066887910.1 or WP_066892644.1.

Glycogen Metabolism
- 1124 H2O + Glycogen (n=1500 repeat units) (glc alpha 1,4/6 glc) => 750 D-Glucose + 375 Maltose in the extracellular space. Glycogen hydrolysis by samylases, encoded by WP_066885168.1.

Calvin cycle/Pentose phosphate pathway
- (R)-S-Lactoylglutathione <=> Reduced glutathione + Methylglyoxal in the cytosol. Glyoxalase I; Ni-dependent (EC 4.4.1.5), encoded by WP_067069571.1.
- ATP + D-Ribulose 5-phosphate => ADP + H+ + D-Ribulose 1,5-bisphosphate in the cytosol. Phosphoribulokinase (EC 2.7.1.19), encoded by WP_066884934.1.

Terpenoid backbone biosynthesis
- Hydroxymethylglutaryl CoA => Acetoacetate + Acetyl-CoA in the cytosol. Hydroxymethylglutaryl-CoA lyase (EC 4.1.3.4), encoded by WP_066886346.1 or WP_067068184.1.

Fatty acid elongation
- Acetyl-CoA + 20 H+ + 7 Malonyl-CoA + 14 NADPH => 7 CO2 + 8 CoA + 6 H2O + Hexadecanoate (n-C16:0) + 14 NADP+ in the cytosol. B-ketoacyl synthetase (palmitate, n-C16:0) (EC 2.3.1.85), encoded by WP_066887779.1 and WP_067071052.1.

Channel-type facilitator
- Potassium [cytosol] + H+ [extracellular space] => H+ [cytosol] + Potassium [extracellular space]. Potassium transport out via proton antiport, encoded by WP_066888905.1.
- Nitrite [cytosol] => Nitrite [extracellular space]. Nitrite transport, extracellular, encoded by WP_079101813.1.

Starch and sucrose metabolism
- H2O + Maltose => 2 D-Glucose in the cytosol. Alpha glucosidase (EC 3.2.1.20), encoded by WP_067070588.1.

Inositol phosphate metabolism
- D-Glucose 6-phosphate => 1D-myo-Inositol 1-phosphate in the cytosol. Myo Inositol 1 phosphate synthase (EC 5.5.1.4), encoded by WP_066883116.1.

1 2 Propanediol Catabolism
- CoA + NAD+ + Propanal <=> H+ + NADH + Propanoyl-CoA in the cytosol. Methylmalonate-semialdehyde dehydrogenase (propanol) (EC 1.2.1.87), encoded by WP_066887823.1.

Inositol Metabolism
- CoA + Malonate semialdehyde + NAD+ => Acetyl-CoA + CO2 + NADH in the cytosol. Methylmalonate-semialdehyde dehydrogenase (malonic semialdehyde) (EC 1.2.1.27), encoded by WP_066887823.1.

Sugar Metabolism
- Maltoheptaose => Maltooligosyltrehalose in the cytosol. MOTS, no gene assigned.
- H2O + Maltooligosyltrehalose => Maltopentaose + Trehalose in the cytosol. MOTH, encoded by WP_066886180.1.

NAD Metabolism
- ATP + Deamino-NAD+ + L-Glutamine + H2O => AMP + L-Glutamate + H+ + NAD+ + Diphosphate in the cytosol. Nicotinate-mononucleotide adenylyltransferase (EC 6.3.5.1), encoded by WP_079101938.1.
- H+ + Nicotinamide + 5-Phospho-alpha-D-ribose 1-diphosphate => NMN + Diphosphate in the cytosol. NMN synthetase (EC 2.4.2.12), encoded by WP_079046237.1.

Nicotinate and nicotinamide metabolism
- H+ + Nicotinate + 5-Phospho-alpha-D-ribose 1-diphosphate => Nicotinate D-ribonucleotide + Diphosphate in the cytosol. NAPRTase (EC 2.4.2.11), encoded by WP_079046375.1.

Purine metabolism
- ATP + IDP => ADP + ITP in the cytosol. Nucleoside diphosphate kinase  ATPIDP (EC 2.7.4.6), encoded by WP_066888847.1.

Other
- H+ + Ammonia <=> Ammonium in the cytosol. Ammomnium proton dissociation, spontaneous (no gene).

Biomass and maintenance functions
- ATP + H2O => ADP + H+ + Phosphate in the cytosol. Nucleoside-triphosphatase (ATP) (EC 3.6.4.9), encoded by WP_066887693.1 or WP_067069709.1 or WP_067070013.1 or WP_067071466.1.
- ATP + H2O => ADP + H+ + Phosphate in the cytosol. ATP maintenance requirement (EC 3.6.1.15, 3.6.1.3, 3.6.1.5), spontaneous (no gene).

Nitrite metabolism
- Nitrate + Reduced thioredoxin => H2O + Nitrite + Oxidized thioredoxin in the cytosol. NTRARz, encoded by WP_066884384.1.

Photorespiration/Glyoxylate Degredation
- H+ + Oxalate => CO2 + Formate in the cytosol. Oxalate decarboxylase (EC 4.1.1.2), no gene assigned.

Gluconeogenesis
- H+ + Pyruvate + Lipoamide => CO2 + S-Acetyldihydrolipoamide in the cytosol. Pyruvate dehydrogenase (lipoamide) (EC 1.2.4.1), encoded by WP_079101882.1 or (WP_066884285.1 and WP_067068658.1).
- CoA + S-Acetyldihydrolipoamide <=> Acetyl-CoA + Dihydrolipoamide in the cytosol. Pyruvate dehydrogenase (dihydrolipoamide) reversible (EC 2.3.1.12), encoded by WP_067068661.1.

Phenylalanine metabolism
- H2 + O2 + Phenylacetyl-CoA => 1,2-Dihydroxy-1,2-dihydrophenylacetyl-CoA in the cytosol. Phenylacetyl-CoA oxygenase/reductase, encoded by WP_066884303.1 and WP_066884305.1 and WP_066884307.1 and WP_066891246.1 and WP_067068805.1.

Respiration
- ATP + Diphosphate => ADP + Inorganic triphosphate in the cytosol. Polyphosphate kinase, encoded by WP_079102003.1.

CoA Biosynthesis
- D-4'-Phosphopantothenate + ATP + L-Cysteine => N-((R)-4-Phosphopantothenoyl)-L-cysteine + AMP + H+ + Diphosphate in the cytosol. 4'-Phosphopantothenate:L-cysteine ligase (EC 6.3.2.5), encoded by WP_079101803.1.

Vitamin B6 metabolism
- O2 + Pyridoxine => Hydrogen peroxide + Pyridoxal in the cytosol. Pyridoxine oxidase (EC 1.4.3.5), encoded by WP_079046046.1.

Pyridoxine Metabolism
- 2 Hydrogen peroxide + Pyridoxamine => 2 H2O + Ammonium + 0.5 O2 + Pyridoxal in the cytosol. Pyridoxal oxidase (EC 1.4.3.5), encoded by WP_079046046.1.

Carbon fixation
- O2 + D-Ribulose 1,5-bisphosphate => 2-Phosphoglycolate + 3-Phospho-D-glycerate + 2 H+ in the cytosol. Ribulose-bisphosphate carboxylase (EC 4.1.1.39), encoded by WP_066884949.1 and WP_066884952.1.

Cofactor Metabolism
- Isochorismate + Succinic semialdehyde => 2-Succinyl-6-hydroxy-2,4-cyclohexadiene-1-carboxylate + Pyruvate in the cytosol. SHCHCS, no gene assigned.
- Fe2+ + Sirohydrochlorin 2 => 2 H+ + Siroheme in the cytosol. SHCHF2, encoded by WP_066888049.1.

Oxidoreduction of electron transfer metabolites
- H+ + NADPH + Succinyl-CoA <=> CoA + NADP+ + Succinic semialdehyde in the cytosol. Succinyl-coA reductase (NADPH) (EC 1.2.1.76), encoded by WP_066885227.1.

Cofactor and Prosthetic Group Metabolism
- Hydrogen peroxide + Reduced thioredoxin => 2 H2O + Oxidized thioredoxin in the cytosol. Hydrogen peroxide reductase (thioredoxin) (EC 1.11.1.16), encoded by (WP_066883096.1 and WP_079046374.1) or (WP_066885146.1 and WP_079046374.1).

Tryptophan metabolism
- 2-Oxoglutarate + L-Tryptophan <=> L-Glutamate + Indolepyruvate in the cytosol. Tryptophan transaminase (EC 2.6.1.27), encoded by WP_066884273.1 or WP_067068540.1 or WP_079046335.1.

Aminosugar metabolism
- H2O + UDP-N-acetyl-D-glucosamine => N-Acetyl-D-mannosamine + H+ + UDP in the cytosol. UDP-N-acetyl-D-glucosamine 2-epimerase (Hydrolysis) (EC 5.1.3.7), encoded by WP_066889352.1.

UREA CYCLE
- 2 H+ + H2O + Urea => CO2 + 2 Ammonium in the cytosol. Urease (EC 3.5.1.5), encoded by WP_066883445.1 and WP_067071392.1 and WP_067071928.1.